Glycogen biosynthesis in Zopfia rhizophila CBS 207.26

Class: Glycan biosynthesis. Proteins placed by automatic annotation (unreviewed entries).

Member: glycogen(starch) synthase (EC 2.4.1.11). Genes: K469DRAFT_715964 (A0A6A6DK25)
  [(1->4)-alpha-D-glucosyl](n) + UDP-alpha-D-glucose = [(1->4)-alpha-D-glucosyl](n+1) + UDP + H(+) [RHEA:18549]
Member: H(+)-transporting two-sector ATPase (EC 7.1.2.2). Genes: K469DRAFT_730216 (A0A6A6DQJ0)
  ATP + H2O + 4 H(+)(in) = ADP + phosphate + 5 H(+)(out) [RHEA:57720]
Other members. Genes: K469DRAFT_736454 (A0A6A6ELA6), K469DRAFT_654002 (A0A6A6EP39)
